A KEGG organism pathway
Organism: Streptococcus troglodytae (Prokaryotes > Bacteria > Bacilli > Streptococcus)
Genes are placed on KEGG's reference pathway by orthology. The organism may not use every step.

## Reaction sequence 1
1. 5-Phospho-alpha-D-ribose 1-diphosphate + L-Glutamine => 5-Phosphoribosylamine. 5-Phosphoribosylamine + Diphosphate + L-Glutamate <=> L-Glutamine + 5-Phospho-alpha-D-ribose 1-diphosphate + H2O (R01072, EC 2.4.2.14). Catalysed by amidophosphoribosyltransferase: purF (SRT_00440).
2. 5-Phosphoribosylamine => 5'-Phosphoribosylglycinamide. ATP + 5-Phosphoribosylamine + Glycine <=> ADP + Orthophosphate + 5'-Phosphoribosylglycinamide (R04144, EC 6.3.4.13). Catalysed by phosphoribosylamine---glycine ligase: purD (SRT_00550).
3. 5'-Phosphoribosylglycinamide => 5'-Phosphoribosyl-N-formylglycinamide. 10-Formyltetrahydrofolate + 5'-Phosphoribosylglycinamide <=> Tetrahydrofolate + 5'-Phosphoribosyl-N-formylglycinamide (R04325, EC 2.1.2.2). Catalysed by phosphoribosylglycinamide formyltransferase 1: SRT_00470.
4. 5'-Phosphoribosyl-N-formylglycinamide => 2-(Formamido)-N1-(5'-phosphoribosyl)acetamidine. ATP + 5'-Phosphoribosyl-N-formylglycinamide + L-Glutamine + H2O <=> ADP + Orthophosphate + 2-(Formamido)-N1-(5'-phosphoribosyl)acetamidine + L-Glutamate (R04463, EC 6.3.5.3). Catalysed by phosphoribosylformylglycinamidine synthase: purL (SRT_00430).
5. 2-(Formamido)-N1-(5'-phosphoribosyl)acetamidine => Aminoimidazole ribotide. ATP + 2-(Formamido)-N1-(5'-phosphoribosyl)acetamidine <=> ADP + Orthophosphate + Aminoimidazole ribotide (R04208, EC 6.3.3.1). Catalysed by phosphoribosylformylglycinamidine cyclo-ligase: SRT_00460.
6. Aminoimidazole ribotide => 5-Carboxyamino-1-(5-phospho-D-ribosyl)imidazole. ATP + Aminoimidazole ribotide + HCO3- <=> ADP + Orthophosphate + 5-Carboxyamino-1-(5-phospho-D-ribosyl)imidazole (R07404, EC 6.3.4.18). Catalysed by 5-(carboxyamino)imidazole ribonucleotide synthase: purK (SRT_00580).
7. 5-Carboxyamino-1-(5-phospho-D-ribosyl)imidazole <=> 1-(5-Phospho-D-ribosyl)-5-amino-4-imidazolecarboxylate (R07405, EC 5.4.99.18). Catalysed by 5-(carboxyamino)imidazole ribonucleotide mutase: purE (SRT_00570).
8. 1-(5-Phospho-D-ribosyl)-5-amino-4-imidazolecarboxylate <=> 1-(5'-Phosphoribosyl)-5-amino-4-(N-succinocarboxamide)-imidazole. ATP + 1-(5-Phospho-D-ribosyl)-5-amino-4-imidazolecarboxylate + L-Aspartate <=> ADP + Orthophosphate + 1-(5'-Phosphoribosyl)-5-amino-4-(N-succinocarboxamide)-imidazole (R04591, EC 6.3.2.6). Catalysed by phosphoribosylaminoimidazole-succinocarboxamide synthase: SRT_00410.
9. 1-(5'-Phosphoribosyl)-5-amino-4-(N-succinocarboxamide)-imidazole <=> 1-(5'-Phosphoribosyl)-5-amino-4-imidazolecarboxamide. 1-(5'-Phosphoribosyl)-5-amino-4-(N-succinocarboxamide)-imidazole <=> Fumarate + 1-(5'-Phosphoribosyl)-5-amino-4-imidazolecarboxamide (R04559, EC 4.3.2.2). Catalysed by adenylosuccinate lyase: SRT_00640.
10. 1-(5'-Phosphoribosyl)-5-amino-4-imidazolecarboxamide => 1-(5'-Phosphoribosyl)-5-formamido-4-imidazolecarboxamide. 10-Formyltetrahydrofolate + 1-(5'-Phosphoribosyl)-5-amino-4-imidazolecarboxamide <=> Tetrahydrofolate + 1-(5'-Phosphoribosyl)-5-formamido-4-imidazolecarboxamide (R04560, EC 2.1.2.3). Catalysed by phosphoribosylaminoimidazolecarboxamide formyltransferase / IMP cyclohydrolase: SRT_00480.
11. 1-(5'-Phosphoribosyl)-5-formamido-4-imidazolecarboxamide <=> IMP. IMP + H2O <=> 1-(5'-Phosphoribosyl)-5-formamido-4-imidazolecarboxamide (R01127, EC 3.5.4.10). Catalysed by phosphoribosylaminoimidazolecarboxamide formyltransferase / IMP cyclohydrolase: SRT_00480.

## Reaction sequence 2 (genes listed for only part of it)
1. IMP => Xanthosine 5'-phosphate. IMP + NAD+ + H2O <=> Xanthosine 5'-phosphate + NADH + H+ (R01130, EC 1.1.1.205). Catalysed by IMP dehydrogenase: guaB (SRT_20740).
2. Xanthosine 5'-phosphate => GMP. ATP + Xanthosine 5'-phosphate + Ammonia <=> AMP + Diphosphate + GMP (R01230, EC 6.3.5.2). Catalysed by GMP synthase (glutamine-hydrolysing): SRT_08250, guaA (SRT_09680). Alternatively: ATP + Xanthosine 5'-phosphate + L-Glutamine + H2O <=> AMP + Diphosphate + GMP + L-Glutamate (R01231, EC 6.3.5.2). Catalysed by GMP synthase (glutamine-hydrolysing): SRT_08250, guaA.
3. GMP <=> GDP. ATP + GMP <=> ADP + GDP (R00332, EC 2.7.4.8). Catalysed by guanylate kinase: kguA (SRT_16400).
4. GDP <=> GTP. Reaction R00330. No gene is listed for this step.

## Reaction sequence 3 (genes listed for only part of it)
1. IMP => N6-(1,2-Dicarboxyethyl)-AMP. GTP + IMP + L-Aspartate <=> GDP + Orthophosphate + N6-(1,2-Dicarboxyethyl)-AMP (R01135, EC 6.3.4.4). Catalysed by adenylosuccinate synthase: purA (SRT_18490).
2. N6-(1,2-Dicarboxyethyl)-AMP => AMP. N6-(1,2-Dicarboxyethyl)-AMP <=> Fumarate + AMP (R01083, EC 4.3.2.2). Catalysed by adenylosuccinate lyase: SRT_00640.
3. AMP <=> ADP. ATP + AMP <=> 2 ADP (R00127, EC 2.7.4.3). Catalysed by adenylate kinase: adk (SRT_18890).
4. ADP <=> ATP. Reaction R00331. No gene is listed for this step.

## Further reactions
  Adenosine => Inosine. Adenosine + H2O <=> Inosine + Ammonia (R01560, EC 3.5.4.4). Catalysed by adenosine deaminase: add (SRT_07630).
  Inosine <=> Hypoxanthine. Inosine + Orthophosphate <=> Hypoxanthine + alpha-D-Ribose 1-phosphate (R01863, EC 2.4.2.1). Catalysed by purine-nucleoside phosphorylase: punA (SRT_08240); purine-nucleoside phosphorylase: deoD (SRT_08260).
  Guanosine <=> Guanine. Guanosine + Orthophosphate <=> Guanine + alpha-D-Ribose 1-phosphate (R02147, EC 2.4.2.1). Catalysed by purine-nucleoside phosphorylase: punA; purine-nucleoside phosphorylase: deoD.
  D-Ribose 5-phosphate => 5-Phospho-alpha-D-ribose 1-diphosphate. ATP + D-Ribose 5-phosphate <=> AMP + 5-Phospho-alpha-D-ribose 1-diphosphate (R01049, EC 2.7.6.1). Catalysed by ribose-phosphate pyrophosphokinase: prs (SRT_00210), krpS (SRT_09840).
  1-(5'-Phosphoribosyl)-5-amino-4-imidazolecarboxamide <=> 5-Amino-4-imidazolecarboxyamide. 1-(5'-Phosphoribosyl)-5-amino-4-imidazolecarboxamide + Diphosphate <=> 5-Amino-4-imidazolecarboxyamide + 5-Phospho-alpha-D-ribose 1-diphosphate (R04378, EC 2.4.2.7). Catalysed by adenine phosphoribosyltransferase: aptA (SRT_06500).
  Hypoxanthine => IMP. IMP + Diphosphate <=> Hypoxanthine + 5-Phospho-alpha-D-ribose 1-diphosphate (R01132, EC 2.4.2.8). Catalysed by hypoxanthine phosphoribosyltransferase: hprT (SRT_00130).
  Adenine <=> Deoxyadenosine. Deoxyadenosine + Orthophosphate <=> Adenine + 2-Deoxy-D-ribose 1-phosphate (R02557, EC 2.4.2.1). Catalysed by purine-nucleoside phosphorylase: punA; purine-nucleoside phosphorylase: deoD.
  dAMP <=> dADP. ATP + dAMP <=> ADP + dADP (R01547, EC 2.7.4.3). Catalysed by adenylate kinase: adk.
  Deoxyadenosine => Deoxyinosine. Deoxyadenosine + H2O <=> Deoxyinosine + Ammonia (R02556, EC 3.5.4.4). Catalysed by adenosine deaminase: add.
  Deoxyinosine <=> Hypoxanthine. Deoxyinosine + Orthophosphate <=> Hypoxanthine + 2-Deoxy-D-ribose 1-phosphate (R02748, EC 2.4.2.1). Catalysed by purine-nucleoside phosphorylase: punA; purine-nucleoside phosphorylase: deoD.
  AMP <=> Adenine. AMP + Diphosphate <=> Adenine + 5-Phospho-alpha-D-ribose 1-diphosphate (R00190, EC 2.4.2.7). Catalysed by adenine phosphoribosyltransferase: aptA.
  Adenosine <=> Adenine. Adenosine + Orthophosphate <=> Adenine + alpha-D-Ribose 1-phosphate (R01561, EC 2.4.2.1). Catalysed by purine-nucleoside phosphorylase: punA; purine-nucleoside phosphorylase: deoD.
  Xanthine => Xanthosine 5'-phosphate. Xanthosine 5'-phosphate + Diphosphate <=> Xanthine + 5-Phospho-alpha-D-ribose 1-diphosphate (R02142, EC 2.4.2.8). Catalysed by hypoxanthine phosphoribosyltransferase: hprT.
  Xanthosine <=> Xanthine. Xanthosine + Orthophosphate <=> Xanthine + alpha-D-Ribose 1-phosphate (R02297, EC 2.4.2.1). Catalysed by purine-nucleoside phosphorylase: punA; purine-nucleoside phosphorylase: deoD.
  P1,P4-Bis(5'-adenosyl)tetraphosphate => ADP. P1,P4-Bis(5'-adenosyl)tetraphosphate + H2O <=> 2 ADP (R00125, EC 3.6.1.41). Catalysed by bis(5'-nucleosyl)-tetraphosphatase (symmetrical): SRT_03410.
  ADP => dADP. dADP + Thioredoxin disulfide + H2O <=> Thioredoxin + ADP (R02017, EC 1.17.4.1). Catalysed by ribonucleoside-diphosphate reductase alpha chain: SRT_14560; ribonucleoside-diphosphate reductase beta chain: nrdF (SRT_14580).
  ATP => dATP. ATP + Formate <=> dATP + CO2 + H2O (R11634, EC 1.1.98.6). Catalysed by ribonucleoside-triphosphate reductase (formate): nrdD (SRT_19990).
  Guanine => GMP. GMP + Diphosphate <=> Guanine + 5-Phospho-alpha-D-ribose 1-diphosphate (R01229, EC 2.4.2.8). Catalysed by hypoxanthine phosphoribosyltransferase: hprT.
  GDP => dGDP. dGDP + Thioredoxin disulfide + H2O <=> GDP + Thioredoxin (R02019, EC 1.17.4.1). Catalysed by ribonucleoside-diphosphate reductase alpha chain: SRT_14560; ribonucleoside-diphosphate reductase beta chain: nrdF.
  dGTP => dGMP. dGTP + H2O <=> dGMP + Diphosphate (R01855, EC 3.6.1.-). Catalysed by XTP/dITP diphosphohydrolase: SRT_04100.
  dGMP <=> dGDP. ATP + dGMP <=> ADP + dGDP (R02090, EC 2.7.4.8). Catalysed by guanylate kinase: kguA.
  N6-Succino-2-amino-2'-deoxyadenylate => dZMP. N6-Succino-2-amino-2'-deoxyadenylate <=> dZMP + Fumarate (R12851, EC 4.3.2.2). Catalysed by adenylosuccinate lyase: SRT_00640.
  dZMP => dZDP. dZMP + ATP <=> dZDP + ADP (R12852, EC 2.7.4.8). Catalysed by guanylate kinase: kguA.
  Deoxyguanosine <=> Guanine. Deoxyguanosine + Orthophosphate <=> Guanine + 2-Deoxy-D-ribose 1-phosphate (R01969, EC 2.4.2.1). Catalysed by purine-nucleoside phosphorylase: punA; purine-nucleoside phosphorylase: deoD.
  GTP => Guanosine 3'-diphosphate 5'-triphosphate. ATP + GTP <=> AMP + Guanosine 3'-diphosphate 5'-triphosphate (R00429, EC 2.7.6.5). Catalysed by GTP diphosphokinase / guanosine-3',5'-bis(diphosphate) 3'-diphosphatase: relA (SRT_19590); GTP pyrophosphokinase: SRT_09860, SRT_11740.
  Guanosine 3',5'-bis(diphosphate) <=> GDP. Guanosine 3',5'-bis(diphosphate) + H2O <=> GDP + Diphosphate (R00336, EC 3.1.7.2). Catalysed by GTP diphosphokinase / guanosine-3',5'-bis(diphosphate) 3'-diphosphatase: relA.
  GTP => dGTP. GTP + Formate <=> dGTP + CO2 + H2O (R11633, EC 1.1.98.6). Catalysed by ribonucleoside-triphosphate reductase (formate): nrdD.
  ITP => IMP. ITP + H2O <=> IMP + Diphosphate (R00720, EC 3.6.1.66). Catalysed by XTP/dITP diphosphohydrolase: SRT_04100.
  ADP-ribose => D-Ribose 5-phosphate. ADP-ribose + H2O <=> AMP + D-Ribose 5-phosphate (R01054, EC 3.6.1.13, 3.6.1.-). Catalysed by ADP-ribose diphosphatase: nudF (SRT_04950).
  alpha-D-Ribose 1-phosphate <=> D-Ribose 5-phosphate (R01057, EC 5.4.2.2, 5.4.2.7). Catalysed by phosphoglucomutase: pgm (SRT_09600); phosphopentomutase: deoB (SRT_08200).
  XTP => Xanthosine 5'-phosphate. XTP + H2O <=> Xanthosine 5'-phosphate + Diphosphate (R02720, EC 3.6.1.66). Catalysed by XTP/dITP diphosphohydrolase: SRT_04100.
  dITP => 2'-Deoxyinosine 5'-phosphate. dITP + H2O <=> 2'-Deoxyinosine 5'-phosphate + Diphosphate (R03531, EC 3.6.1.66). Catalysed by XTP/dITP diphosphohydrolase: SRT_04100.

The pathway described above: Purine metabolism - Streptococcus troglodytae
KEGG pathway strg00230
Class: Metabolism > Nucleotide metabolism

## Modules complete in this genome
  De novo purine biosynthesis, PRPP + glutamine => IMP (M00048)
  PRPP biosynthesis, ribose-5P => PRPP (M00005)
